MapMan bin: Phytohormone action > gibberellin > perception and signal transduction > receptor protein (GID1)
Species: Zostera marina
Database: MapMan bin assignment (PLAZA 5.0)
Identifier: 11.6.2.1
Parent bin: Phytohormone action > gibberellin > perception and signal transduction

Genes assigned to this bin (1):
- Zosma03g20240
